MapMan bin: Protein homeostasis > protein quality control > ER Quality Control (ERQC) machinery > calnexin/calreticulin chaperone system > CNX-CRT cycle
Species: Oropetium thomaeum
Database: MapMan bin assignment (PLAZA 5.0)
Identifier: 19.1.1.1.1
Parent bin: Protein homeostasis > protein quality control > ER Quality Control (ERQC) machinery > calnexin/calreticulin chaperone system
Child terms with annotated genes: Protein homeostasis > protein quality control > ER Quality Control (ERQC) machinery > calnexin/calreticulin chaperone system > CNX-CRT cycle > lectin chaperone (CNX) (1); Protein homeostasis > protein quality control > ER Quality Control (ERQC) machinery > calnexin/calreticulin chaperone system > CNX-CRT cycle > lectin chaperone (CRT) (3)

Protein homeostasis > protein quality control > ER Quality Control (ERQC) machinery > calnexin/calreticulin chaperone system > CNX-CRT cycle > lectin chaperone (CNX) (1):
Ot_Chr6_g08724

Protein homeostasis > protein quality control > ER Quality Control (ERQC) machinery > calnexin/calreticulin chaperone system > CNX-CRT cycle > lectin chaperone (CRT) (3):
Ot_Chr5_g03477, Ot_Chr7_g24418, Ot_Chr3_g13064
